EMBL GEMs Labrenzia suaedae DSM 22153: Transport, extracellular
Organism: Labrenzia suaedae DSM 22153
19 reactions and 20 genes.
The model file names no subsystems; reactions are grouped by the subsystem or pathway that their identifiers have in BiGG, VMH, KEGG or MetaCyc, so a group may be only a fragment of its pathway.

1. Acetaldehyde reversible transport
   Acetaldehyde [extracellular space] <=> Acetaldehyde [cytosol]
   Genes: none (spontaneous)

2. L alanine reversible transport via proton symport
   L-Alanine [extracellular space] + H+ [extracellular space] <=> L-Alanine [cytosol] + H+ [cytosol]
   Genes: WP_073014710.1

3. Benzoate transport (diffusion)
   Benzoate [extracellular space] <=> Benzoate [cytosol]
   Genes: none (spontaneous)

4. Lysine/Cadaverine antiporter
   1,5-Diaminopentane [cytosol] + H+ [extracellular space] + L-Lysine [extracellular space] => H+ [cytosol] + L-Lysine [cytosol] + 1,5-Diaminopentane [extracellular space]

5. CO2 transporter via diffusion
   CO2 [extracellular space] <=> CO2 [cytosol]
   Genes: none (spontaneous)

6. Deoxyribose transport via ABC system
   ATP [cytosol] + H2O [cytosol] + Deoxyribose [extracellular space] => ADP [cytosol] + H+ [cytosol] + Phosphate [cytosol] + Deoxyribose [cytosol]
   Genes: WP_073011278.1 and WP_073013348.1 and WP_073013868.1 and WP_073014231.1

7. Ethanolamine transport via diffusion  extracellular
   Ethanolamine [extracellular space] <=> Ethanolamine [cytosol]

8. D-glucose transport in via proton symport
   D-Glucose [extracellular space] + H+ [extracellular space] => D-Glucose [cytosol] + H+ [cytosol]
   Genes: WP_084082042.1

9. H2O transport via diffusion
   H2O [extracellular space] <=> H2O [cytosol]
   Genes: none (spontaneous)

10. H2St
   Hydrogen sulfide [extracellular space] <=> Hydrogen sulfide [cytosol]
   Genes: none (spontaneous)

11. L-idonate transport via proton symport, reversible, EC 3.6.3
   H+ [extracellular space] + L-Idonate [extracellular space] <=> H+ [cytosol] + L-Idonate [cytosol]

12. Potassium reversible transport  via proton symport
   H+ [extracellular space] + Potassium [extracellular space] => H+ [cytosol] + Potassium [cytosol]
   Genes: WP_073012068.1

13. Sodium proton antiporter  HNA is 11
   Sodium [cytosol] + H+ [extracellular space] => H+ [cytosol] + Sodium [extracellular space]
   Genes: WP_073009733.1 or WP_073009739.1 or WP_073009742.1 or WP_073009745.1 or WP_073009748.1 or WP_073009751.1 or WP_073009754.1 or WP_073015507.1 or WP_073015549.1

14. Ammonia reversible transport
   Ammonium [extracellular space] <=> Ammonium [cytosol]
   Genes: WP_073014746.1 (can also be spontaneous)

15. O2 transport  diffusion
   O2 [extracellular space] <=> O2 [cytosol]
   Genes: none (spontaneous)

16. Phosphate reversible transport via symport
   H+ [extracellular space] + Phosphate [extracellular space] <=> H+ [cytosol] + Phosphate [cytosol]
   Genes: WP_073011160.1

17. SO4t4 2
   2 Sodium [extracellular space] + Sulfate [extracellular space] => 2 Sodium [cytosol] + Sulfate [cytosol]
   Genes: WP_073010231.1

18. Spermidine transport out via proton antiport
   Spermidine [cytosol] + H+ [extracellular space] => H+ [cytosol] + Spermidine [extracellular space]
   Genes: WP_073008046.1

19. Thiamine transport in via proton symport
   H+ [extracellular space] + Thiamin [extracellular space] => H+ [cytosol] + Thiamin [cytosol]